Methionine biosynthesis in Trichocoleus desertorum NBK24

Genome GCF_030409055.1 (Cyanobacteriota); 4 of 10 orthologous groups present.

- ThrA, Homoserine dehydrogenase (COG0460; EC 1.1.1.3): PH595_RS22700 (WP_290224430.1, 440 aa)
  (1) L-homoserine + NAD(+) = L-aspartate 4-semialdehyde + NADH + H(+). (2) L-homoserine + NADP(+) = L-aspartate 4-semialdehyde + NADPH + H(+)
- MetH1, Methionine synthase I (cobalamin-dependent), methyltransferase domain (COG0646; EC 2.1.1.13): PH595_RS04635 (WP_290226778.1, 1202 aa)
  (6S)-5-methyl-5,6,7,8-tetrahydrofolate + L-homocysteine = (6S)-5,6,7,8-tetrahydrofolate + L-methionine
- MetH2, Methionine synthase I, cobalamin-binding domain (COG1410; EC 2.1.1.13): PH595_RS04635 (WP_290226778.1, 1202 aa)
  (6S)-5-methyl-5,6,7,8-tetrahydrofolate + L-homocysteine = (6S)-5,6,7,8-tetrahydrofolate + L-methionine
- MetK, S-adenosylmethionine synthetase (COG0192; EC 2.5.1.6): PH595_RS16815 (WP_290222375.1, 418 aa)
  L-methionine + ATP + H2O = S-adenosyl-L-methionine + phosphate + diphosphate
Not found in this genome: MetA (COG1897), MetC (COG0626), MET2 (COG2021), MET17 (COG2873), MetE (COG0620), MetK2 (COG1812)
